# A0A8I6AK34
Organism: Rattus norvegicus (translated from human by orthology)
Identifier: A0A8I6AK34

Regulation collected from pathway and interaction resources:
Trim7 activates A0A8I6AK34 [ELM, HINT, SIGNOR; PMID 35867826, 35893676, 25851810]
A0A0G2JSI8 regulates transcription of A0A8I6AK34 [HTRIdb; PMID 20610535]
A6HC66 regulates transcription of A0A8I6AK34 [JASPAR, PAZAR, DoRothEA confidence C; PMID 19828020]